Organism: Solanum lycopersicum. PlantSEED functional roles with their genes and reactions; genes were assigned by protein similarity to curated Arabidopsis enzymes.

Nitrate reductase [NADH] (EC 1.7.1.1)
  genes: LOC100736473 (Solyc11g013810.1.1)
  NADH + 2 H+ + Nitrate => H2O + NAD + Nitrite
Ferredoxin--nitrite reductase (EC 1.7.7.1)
  genes: nii1 (Solyc01g108630.2.1), LOC778326 (Solyc10g050890.1.1)
  2 H2O + NH3 + 6 Oxidized-ferredoxins <=> 7 H+ + Nitrite + 6 Reduced-ferredoxins

PlantSEED subsystem: Nitrate reduction.
Class: Other
MetaCyc pathways covered: nitrate reduction II (assimilatory)